A KEGG organism pathway
Organism: Kineococcus sp. DHX-1
Projected from a reference pathway through KEGG orthologs, so not all of it need apply to this organism.
Only part of this genome's gene assignments is listed here.

Reactions
(2S,4S)-4-Hydroxy-2,3,4,5-tetrahydrodipicolinate => 2,3,4,5-Tetrahydrodipicolinate. 2,3,4,5-Tetrahydrodipicolinate + NAD+ + H2O <=> (2S,4S)-4-Hydroxy-2,3,4,5-tetrahydrodipicolinate + NADH + H+ (R04198, EC 1.17.1.8). Catalysed by 4-hydroxy-tetrahydrodipicolinate reductase: dapB (ACFEMC_12230).
(2S,4S)-4-Hydroxy-2,3,4,5-tetrahydrodipicolinate => 2,3,4,5-Tetrahydrodipicolinate. 2,3,4,5-Tetrahydrodipicolinate + NADP+ + H2O <=> (2S,4S)-4-Hydroxy-2,3,4,5-tetrahydrodipicolinate + NADPH + H+ (R04199, EC 1.17.1.8). Catalysed by 4-hydroxy-tetrahydrodipicolinate reductase: dapB.

This pathway is Monobactam biosynthesis - Kineococcus sp. DHX-1.
KEGG pathway kih00261
Class: Metabolism > Biosynthesis of other secondary metabolites
